A KEGG organism pathway
Organism: Nicrophorus vespilloides (burying beetle) (Eukaryotes > Animals > Insects > Coleoptera)
The steps and any description are KEGG's general ones. This genome's genes are matched to them by orthology.

Genes:
- 108564233: transcription initiation factor IIA subunit 1-like isoform X1 [K03122]
- TfIIA-S (108559019): transcription initiation factor IIA subunit 2 [K03123]
- TfIIB (108562623): transcription initiation factor IIB [K03124]
- 108561776: TATA-box-binding protein [K03120]
- Tbp (108567685): TATA-box-binding protein [K03120]
- Trf2 (108568713): TATA box-binding protein-like protein 1 [K03120]
- Taf1 (108559565): transcription initiation factor TFIID subunit 1 isoform X1 [K03125; EC 2.3.1.48, 2.7.11.1]
- Taf2 (108566741): transcription initiation factor TFIID subunit 2 [K03128]
- 108558175: transcription initiation factor TFIID subunit 7-like [K03132]
- 108558859: transcription initiation factor TFIID subunit 7-like [K03132]
- 108561126: transcription initiation factor TFIID subunit 7-like [K03132]
- Taf8 (108567241): transcription initiation factor TFIID subunit 8 [K14649]
- 108567095: transcription initiation factor TFIID subunit 3-like isoform X1 [K14650]
- Taf10 (108562891): transcription initiation factor TFIID subunit 10 [K03134]
- 108563680: TAF5-like RNA polymerase II p300/CBP-associated factor-associated factor 65 kDa subunit 5L [K03130]
- Taf5 (108568194): transcription initiation factor TFIID subunit 5 [K03130]
- Taf4 (108556704): transcription initiation factor TFIID subunit 4 isoform X1 [K03129]
- Taf12 (108558826): transcription initiation factor TFIID subunit 12 [K03126]
- 108563821: transcription initiation factor TFIID subunit 6-like [K03131]
- Taf11 (108565933): transcription initiation factor TFIID subunit 11 isoform X1 [K03135]
- Taf13 (108559767): transcription initiation factor TFIID subunit 13 [K03127]
- TfIIEalpha (108560113): general transcription factor IIE subunit 1 [K03136]
- TfIIEbeta (108557924): general transcription factor IIE subunit 2 [K03137]
- TfIIFalpha (108560009): general transcription factor IIF subunit 1 isoform X1 [K03138]
- TfIIFbeta (108568762): general transcription factor IIF subunit 2 [K03139; EC 5.6.2.-]
- Tfb1 (108569235): general transcription factor IIH subunit 1 [K03141]
- Ssl1 (108566529): general transcription factor IIH subunit 2 [K03142]
- Tfb4 (108558992): general transcription factor IIH subunit 3 [K03143]
- mrn (108566369): general transcription factor IIH subunit 4 [K03144]
- hay (108565107): DNA excision repair protein haywire [K10843; EC 5.6.2.4]
- Xpd (108566636): TFIIH basal transcription factor complex helicase XPD subunit [K10844; EC 5.6.2.3]
- Tfb5 (108563412): general transcription factor IIH subunit 5 [K10845]
- Cdk7 (108560556): cyclin-dependent kinase 7 [K02202; EC 2.7.11.22, 2.7.11.23]
- Mat1 (108561662): CDK-activating kinase assembly factor MAT1 [K10842]
- 108567826: cyclin-H [K06634]

Name of this pathway: Basal transcription factors - Nicrophorus vespilloides (burying beetle)
KEGG pathway nvl03022
Class: Genetic Information Processing > Transcription
